Methionine biosynthesis in Dechloromonas denitrificans G6

Genome GCF_020510645.1 (Betaproteobacteria); 7 of 10 orthologous groups present.

- ThrA, Homoserine dehydrogenase (COG0460; EC 1.1.1.3): KI615_RS12490 (WP_226470897.1, 436 aa)
  (1) L-homoserine + NAD(+) = L-aspartate 4-semialdehyde + NADH + H(+). (2) L-homoserine + NADP(+) = L-aspartate 4-semialdehyde + NADPH + H(+)
- MetC, Cystathionine gamma-synthase (COG0626; EC 2.5.1.48): KI615_RS02120 (WP_226418185.1, 377 aa), KI615_RS10770 (WP_226473220.1, 394 aa), KI615_RS17460 (WP_226471484.1, 397 aa)
  O-succinyl-L-homoserine + L-cysteine = L,L-cystathionine + succinate + H(+)
- MET2, Homoserine O-acetyltransferase (COG2021; EC 2.3.1.31): KI615_RS00615 (WP_226417912.1, 374 aa), KI615_RS10760 (WP_226473218.1, 385 aa)
  L-homoserine + acetyl-CoA = O-acetyl-L-homoserine + CoA
- MET17, O-acetylhomoserine sulfhydrylase (COG2873; EC 2.5.1.49): KI615_RS07060 (WP_226419008.1, 423 aa), KI615_RS10755 (WP_226473217.1, 442 aa), KI615_RS10880 (WP_226470687.1, 429 aa), KI615_RS11365 (WP_226470785.1, 426 aa)
  O-acetyl-L-homoserine + methanethiol = L-methionine + acetate + H(+)
- MetH1, Methionine synthase I (cobalamin-dependent), methyltransferase domain (COG0646; EC 2.1.1.13): KI615_RS00255 (WP_226473296.1, 1220 aa)
  (6S)-5-methyl-5,6,7,8-tetrahydrofolate + L-homocysteine = (6S)-5,6,7,8-tetrahydrofolate + L-methionine
- MetH2, Methionine synthase I, cobalamin-binding domain (COG1410; EC 2.1.1.13): KI615_RS00255 (WP_226473296.1, 1220 aa)
  (6S)-5-methyl-5,6,7,8-tetrahydrofolate + L-homocysteine = (6S)-5,6,7,8-tetrahydrofolate + L-methionine
- MetK, S-adenosylmethionine synthetase (COG0192; EC 2.5.1.6): KI615_RS01140 (WP_226472052.1, 387 aa)
  L-methionine + ATP + H2O = S-adenosyl-L-methionine + phosphate + diphosphate
Not found in this genome: MetA (COG1897), MetE (COG0620), MetK2 (COG1812)
